Organism: Zea mays B97
Source: MaizeGDB_E2P2_B97 E2P2 pathway table (computationally predicted pathway/genome database)

Reactions in order:
1. 4-coumarate + coenzyme A + ATP => (E)-4-coumaroyl-CoA + AMP + diphosphate (EC 6.2.1.12)
   enzyme: 4-coumarate--CoA ligase, encoded by Zm00018ab002530, Zm00018ab004510, Zm00018ab042760, Zm00018ab051490, Zm00018ab184630, Zm00018ab195270, Zm00018ab242980, Zm00018ab312860, Zm00018ab407540, Zm00018ab422200
2. shikimate + (E)-4-coumaroyl-CoA => 4-coumaroylshikimate + coenzyme A (EC 2.3.1.133)
   enzyme: shikimate O-hydroxycinnamoyltransferase, encoded by Zm00018ab040790, Zm00018ab080370, Zm00018ab100510, Zm00018ab127900, Zm00018ab127930, Zm00018ab127940, Zm00018ab128970, Zm00018ab129000, Zm00018ab139310, Zm00018ab193470, Zm00018ab256900, Zm00018ab281330, Zm00018ab392380, Zm00018ab392390
3. 4-coumaroylshikimate + NADPH + dioxygen + H+ => 5-O-caffeoylshikimate + NADP+ + H2O (EC 1.14.13.36)
   no enzyme is linked to this step in the database
4. 5-O-caffeoylshikimate => caffeate
   no enzyme is linked to this step in the database
5. caffeate => a demethylated methyl acceptor + 2-hydroxycaffeate
   no enzyme is linked to this step in the database
6. 2-hydroxycaffeate => esculetin
   no enzyme is linked to this step in the database
7. 4-coumarate => 2,4-dihydroxycinnamate
   no enzyme is linked to this step in the database
8. 2,4-dihydroxycinnamate => umbelliferone
   no enzyme is linked to this step in the database
9. umbelliferone => esculetin
   no enzyme is linked to this step in the database
10. S-adenosyl-L-methionine + esculetin => a demethylated methyl acceptor + scopoletin + S-adenosyl-L-homocysteine
   no enzyme is linked to this step in the database
   follows step 6
11. scopoletin => a demethylated methyl acceptor + scoparone
   no enzyme is linked to this step in the database
12. S-adenosyl-L-methionine + trans-caffeate => H+ + ferulate + S-adenosyl-L-homocysteine (EC 2.1.1.68)
   enzyme: caffeate O-methyltransferase, encoded by Zm00018ab178510
   follows step 4
13. ferulate => 2-hydroxyferulate
   no enzyme is linked to this step in the database
14. 2-hydroxyferulate => scopoletin
   no enzyme is linked to this step in the database
15. scopoletin => ayapin
   no enzyme is linked to this step in the database
   follows step 10
16. esculetin => a demethylated methyl acceptor + isoscopoletin
   no enzyme is linked to this step in the database
   follows step 6
17. umbelliferone => a demethylated methyl acceptor + herniarin
   no enzyme is linked to this step in the database
   follows step 8
18. herniarin => isoscopoletin
   no enzyme is linked to this step in the database
19. isoscopoletin => ayapin
   no enzyme is linked to this step in the database
   follows step 16
20. isoscopoletin => a demethylated methyl acceptor + scoparone
   no enzyme is linked to this step in the database
   follows step 18

Genes (25): Zm00018ab002530, Zm00018ab004510, Zm00018ab042760, Zm00018ab051490, Zm00018ab184630, Zm00018ab195270, Zm00018ab242980, Zm00018ab312860, Zm00018ab407540, Zm00018ab422200, Zm00018ab040790, Zm00018ab080370, Zm00018ab100510, Zm00018ab127900, Zm00018ab127930, Zm00018ab127940, Zm00018ab128970, Zm00018ab129000, Zm00018ab139310, Zm00018ab193470, Zm00018ab256900, Zm00018ab281330, Zm00018ab392380, Zm00018ab392390, Zm00018ab178510

Pathway name: simple coumarins biosynthesis

Identifier: PWY-5868
Synonyms: coumarin biosynthesis
Pathway class: Coumarins Biosynthesis
Evidence in the reference record: experimental

Summary (from the reference record of this pathway):
Coumarins (1,2-benzopyrones) are a large group of naturally occurring secondary metabolites ubiquitously present in higher plants. Over 1000 such compounds have already been described. Coumarins are endowed with diverse biological activities and used in various therapeutic fields such as treatment of multiple sclerosis [PMID 9804693], T cell lymphoma [PMID 14609767], multi drug resistant tumor [PMID 15999537], organ transplant [PMID 15471907] and in the treatment of nicotine addiction [PMID 15735609]. Coumarins are further sub classified in to four major groups namely 1. Simple Coumarins 2. Furano Coumarins 3. Pyranocoumarins 4. Phenyl Coumarins Simple Coumarins These are compounds wide spread in plants. Some of the common example of this category of Coumarins includes coumarin, umbelliferone, herniarin, scopoletin and esculetin.
